One subsystem of phaeogem Chordaria linearis, a genome-scale metabolic model of Chordaria linearis: 7 reactions and 15 genes.

1. L-Aspartate-4-semialdehyde:NADP+ oxidoreductase (phosphorylating)
   L-aspartate 4-semialdehyde + phosphate + NADP+ ⇌ L-aspartyl-4-phosphate + NADPH + H+  (cytosol)
   Genes: C_linearis_contig27_6985_1

2. ATP:L-aspartate 4-phosphotransferase
   L-aspartate + ATP → L-aspartyl-4-phosphate + ADP  (cytosol)
   Genes: (C_linearis_contig15_3218_1) or (C_linearis_contig74_14985_1) or (C_linearis_contig12_1816_1) or (C_linearis_contig15_3219_1 and C_linearis_contig15_3218_1) or (C_linearis_contig15_3219_1)

3. LL-2,6-Diaminoheptanedioate 2-epimerase
   L,L-diaminopimelate ⇌ meso-diaminopimelate  (cytosol)
   Genes: C_linearis_contig79_15424_1

4. meso-2,6-Diaminoheptanedioate carboxy-lyase
   meso-diaminopimelate + H+ → L-lysine + CO2  (cytosol)
   Genes: (C_linearis_contig76_15252_1) or (C_linearis_contig9_16717_1)

5. L-Aspartate-4-semialdehyde hydro-lyase (adding pyruvate and
   pyruvate + L-aspartate 4-semialdehyde → (2S,4S)-4-hydroxy-2,3,4,5-tetrahydrodipicolinate + H2O + H+  (cytosol)
   Genes: (C_linearis_contig4_9753_1) or (C_linearis_contig20_5025_1) or (C_linearis_contig5_11625_1)

6. RXN-14014
   (2S,4S)-4-hydroxy-2,3,4,5-tetrahydrodipicolinate + NAD(P)H + H+ → (S)-2,3,4,5-tetrahydrodipicolinate + NAD(P)+ + H2O  (cytosol)
   Genes: C_linearis_contig19_4585_1

7. N-Succinyl-L-2,6-diaminoheptanedioate:2-ocoglytarate
   L-glutamate + N-succinyl-2-amino-6-ketopimelate → 2-oxoglutarate + N-succinyl-L,L-2,6-diaminopimelate  (cytosol)
   Genes: (C_linearis_contig27_6984_1) or (C_linearis_contig8_15500_1) or (C_linearis_contig22_5715_1)

Subsystem: L-lysine biosynthesis I